Protein modification > glycosylation > N-linked glycosylation > dolichol-phosphate biosynthesis > dehydro-dolichyl diphosphate synthase (DPS)
Arabidopsis thaliana, MapMan bin assignment (MapMan store resource 532)

Identifier: 18.1.1.1.2
Parent bin: Protein modification > glycosylation > N-linked glycosylation > dolichol-phosphate biosynthesis

Genes assigned to this bin (6):
cPT6, cPT4, AT5G58784, AT2G23400, cPT5, CPT
